Organism: Sugiyamaella lignohabitans. Proteins placed by automatic annotation (unreviewed entries).

Sub-pathway: sulfite from sulfate
Step 1 of 3: sulfate adenylyltransferase (EC 2.7.7.4); adenylyl-sulfate kinase (EC 2.7.1.25). Genes: MET3 (AWJ20_2785, A0A167FDH6)
  sulfate + ATP + H(+) = adenosine 5'-phosphosulfate + diphosphate [RHEA:18133]
  adenosine 5'-phosphosulfate + ATP = 3'-phosphoadenylyl sulfate + ADP + H(+) [RHEA:24152]

Pathway: hydrogen sulfide biosynthesis (sulfur metabolism) in Sugiyamaella lignohabitans.
